Na+-translocating NADH dehydrogenase in Rubinisphaera brasiliensis DSM 5305

Genome GCF_000165715.2 (Planctomycetota); 6 of 7 orthologous groups present.

- NqrA, Na+-transporting NADH:ubiquinone oxidoreductase, subunit NqrA (COG1726; EC 7.2.1.1): PLABR_RS07810 (WP_013627891.1, 451 aa)
  a ubiquinone + n Na(+)(in) + NADH + H(+) = a ubiquinol + n Na(+)(out) + NAD(+)
- NqrB, Na+-transporting NADH:ubiquinone oxidoreductase, subunit NqrB (COG1805; EC 7.2.1.1): PLABR_RS07815 (WP_013627892.1, 419 aa)
  a ubiquinone + n Na(+)(in) + NADH + H(+) = a ubiquinol + n Na(+)(out) + NAD(+)
- NqrC, Na+-transporting NADH:ubiquinone oxidoreductase, subunit NqrC (COG2869; EC 7.2.1.1): PLABR_RS07820 (WP_013627893.1, 276 aa)
  a ubiquinone + n Na(+)(in) + NADH + H(+) = a ubiquinol + n Na(+)(out) + NAD(+)
- NqrD, Na+-transporting NADH:ubiquinone oxidoreductase, subunit NqrD (COG1347; EC 7.2.1.1): PLABR_RS07825 (WP_013627894.1, 208 aa)
  a ubiquinone + n Na(+)(in) + NADH + H(+) = a ubiquinol + n Na(+)(out) + NAD(+)
- NqrE, Na+-transporting NADH:ubiquinone oxidoreductase, subunit NqrE (COG2209; EC 7.2.1.1): PLABR_RS07830 (WP_013627895.1, 206 aa)
  a ubiquinone + n Na(+)(in) + NADH + H(+) = a ubiquinol + n Na(+)(out) + NAD(+)
- NqrF, Na+-transporting NADH:ubiquinone oxidoreductase, subunit NqrF (COG2871; EC 7.2.1.1): PLABR_RS07835 (WP_013627896.1, 406 aa)
  a ubiquinone + n Na(+)(in) + NADH + H(+) = a ubiquinol + n Na(+)(out) + NAD(+)
Not found in this genome: NqrM (COG2991)
